# RNA biosynthesis > RNA polymerase II-dependent transcription > pre-initiation complex > TFIIh basal transcription factor complex > TFB1-type subunit

Organism: Ostreococcus lucimarinus
Source: MapMan bin assignment (Mercator4 X4, Ensembl Plants 39)

Genes assigned to this bin (1):
- OSTLU_18495 (predicted protein)

Identifier: 15.3.2.6.4
Parent bin: RNA biosynthesis > RNA polymerase II-dependent transcription > pre-initiation complex > TFIIh basal transcription factor complex
